Lipopolysaccharide biosynthesis in Rahnella contaminans

Class: Bacterial outer membrane biogenesis. Proteins placed by automatic annotation (unreviewed entries).

Member: 3-deoxy-manno-octulosonate-8-phosphatase (EC 3.1.3.45). Genes: kdsC (GW579_19895, A0A6M2B9W0)
  3-deoxy-alpha-D-manno-2-octulosonate-8-phosphate + H2O = 3-deoxy-alpha-D-manno-oct-2-ulosonate + phosphate [RHEA:11500]
Member: 3-deoxy-8-phosphooctulonate synthase (EC 2.5.1.55). Genes: kdsA (GW579_03645, A0A6M2AZ09)
  D-arabinose 5-phosphate + phosphoenolpyruvate + H2O = 3-deoxy-alpha-D-manno-2-octulosonate-8-phosphate + phosphate [RHEA:14053]
Member: UDP-glucuronic acid oxidase (UDP-4-keto-hexauronic acid decarboxylating) (EC 1.1.1.305); UDP-4-amino-4-deoxy-L-arabinose formyltransferase (EC 2.1.2.13). Genes: arnA (GW579_00220, A0A6M2AX28)
  UDP-alpha-D-glucuronate + NAD(+) = UDP-beta-L-threo-pentopyranos-4-ulose + CO2 + NADH [RHEA:24702]
  UDP-4-amino-4-deoxy-beta-L-arabinose + (6R)-10-formyltetrahydrofolate = UDP-4-deoxy-4-formamido-beta-L-arabinose + (6S)-5,6,7,8-tetrahydrofolate + H(+) [RHEA:24706]
Member: UDP-4-amino-4-deoxy-L-arabinose aminotransferase (EC 2.6.1.87). Genes: arnB (GW579_00210, A0A6M2AX92)
  UDP-4-amino-4-deoxy-beta-L-arabinose + 2-oxoglutarate = UDP-beta-L-threo-pentopyranos-4-ulose + L-glutamate [RHEA:24710]
Member: undecaprenyl-phosphate 4-deoxy-4-formamido-L-arabinose transferase (EC 2.4.2.53). Genes: arnC (GW579_00215, A0A6M2AY34)
  UDP-4-deoxy-4-formamido-beta-L-arabinose + di-trans,octa-cis-undecaprenyl phosphate = 4-deoxy-4-formamido-alpha-L-arabinopyranosyl di-trans,octa-cis-undecaprenyl phosphate + UDP [RHEA:27722]
Member: 4-deoxy-4-formamido-L-arabinose-phosphoundecaprenol deformylase (EC 3.5.1.n3). Genes: arnD (GW579_00225, A0A6M2AZ69)
  4-deoxy-4-formamido-alpha-L-arabinopyranosyl di-trans,octa-cis-undecaprenyl phosphate + H2O = 4-amino-4-deoxy-alpha-L-arabinopyranosyl di-trans,octa-cis-undecaprenyl phosphate + formate [RHEA:27734]
Member: Kdo2-lipid IVA acyltransferase (EC 2.3.1.241). Genes: lpxL (GW579_14240, A0A6M2B6W6)
  an alpha-Kdo-(2->4)-alpha-Kdo-(2->6)-lipid IVA + a fatty acyl-[ACP] = an alpha-Kdo-(2->4)-alpha-Kdo-(2->6)-(acyl)-lipid IVA + holo-[ACP] [RHEA:69396]
Member: acyl-Kdo2-lipid IVA acyltransferase (EC 2.3.1.243). Genes: lpxM (GW579_04515, A0A6M2B1K5)
  an alpha-Kdo-(2->4)-alpha-Kdo-(2->6)-(acyl)-lipid IVA + a fatty acyl-[ACP] = an alpha-Kdo-(2->4)-alpha-Kdo-(2->6)-lipid A + holo-[ACP] [RHEA:69400]
Member: Kdo2-lipid IVA palmitoleoyltransferase (EC 2.3.1.242). Genes: lpxP (GW579_19635, A0A6M2B8S4)
  an alpha-Kdo-(2->4)-alpha-Kdo-(2->6)-lipid IVA + a fatty acyl-[ACP] = an acyl-alpha-Kdo-(2->4)-alpha-Kdo-(2->6)-lipid IVA + holo-[ACP] [RHEA:74287]
Member: Kdo2-lipid A phosphotransferase (EC 2.7.4.29). Genes: lpxT (GW579_06910, A0A6M2B274)
  an alpha-Kdo-(2->4)-alpha-Kdo-(2->6)-lipid A + di-trans,octa-cis-undecaprenyl diphosphate = an alpha-D-Kdo-(2->4)-alpha-D-Kdo-(2->6)-lipid A 1-diphosphate + di-trans,octa-cis-undecaprenyl phosphate [RHEA:74291]
Other members. Genes: arnE (GW579_00235, A0A6M2AYF5), arnF (GW579_00240, A0A6M2AZL7)
